Agmatine biosynthesis in Gemmata obscuriglobus

Class: Amine and polyamine biosynthesis. Proteins placed by automatic annotation (unreviewed entries).

Sub-pathway: agmatine from L-arginine
Step 1 of 1: arginine decarboxylase (EC 4.1.1.19). Genes: speA (C1280_33170, A0A2Z3HCT2)
  L-arginine + H(+) = agmatine + CO2 [RHEA:17641]
